Upstream protein: TRAF2
Organism: Homo sapiens
Modification: phosphorylation
Evidence: text mining, prediction, high-throughput screens or automatic expansion of pathway diagrams; not curated as such by hand; the effect may be indirect
Protein name: TNF receptor-associated factor 2

Proteins and sites reported downstream:
1. RELA: Ser276 [REACH; PMID 21228323]; Ser536 [REACH; PMID 21228323]
2. TCF7L2: Ser177 [REACH; PMID 27447672]
3. TRAF2: Ser11 [REACH; PMID 24362534]